Organism: Musa acuminata
Source: MapMan bin assignment (PLAZA 5.0)

DNA helicase (1):
Ma01_g05580

MSH4-MSH5 Holliday junction stabilizing heterodimer (2):
Ma06_g31190, Ma08_g07850

Transverse filament protein of synaptonemal complex (1):
Ma09_g14240

SHOC1-PTD heterodimer (2):
Ma06_g36460, Ma04_g21400

Accessory protein (1):
Ma08_g32560

Double Holliday junction resolving protein (1):
Ma11_g07040

Pachytene checkpoint protein (1):
Ma03_g17780

Accessory protein (2):
Ma02_g17360, Ma07_g13670

Accessory protein (1):
Ma09_g31440

MapMan bin: Cell cycle organisation > mitosis and meiosis > meiotic recombination > meiotic crossover > class I interference-sensitive crossover pathway
Identifier: 13.3.5.5.1
Parent bin: Cell cycle organisation > mitosis and meiosis > meiotic recombination > meiotic crossover
Child terms with annotated genes: Cell cycle organisation > mitosis and meiosis > meiotic recombination > meiotic crossover > class I interference-sensitive crossover pathway > DNA helicase (RCK/MER3) (1); Cell cycle organisation > mitosis and meiosis > meiotic recombination > meiotic crossover > class I interference-sensitive crossover pathway > MSH4-MSH5 Holliday junction stabilizing heterodimer (2); Cell cycle organisation > mitosis and meiosis > meiotic recombination > meiotic crossover > class I interference-sensitive crossover pathway > transverse filament protein of synaptonemal complex (ZYP1/ZIP1) (1); Cell cycle organisation > mitosis and meiosis > meiotic recombination > meiotic crossover > class I interference-sensitive crossover pathway > SHOC1-PTD heterodimer (2); Cell cycle organisation > mitosis and meiosis > meiotic recombination > meiotic crossover > class I interference-sensitive crossover pathway > accessory protein (SPO22/ZIP4) (1); Cell cycle organisation > mitosis and meiosis > meiotic recombination > meiotic crossover > class I interference-sensitive crossover pathway > double Holliday junction resolving protein (MLH3) (1); Cell cycle organisation > mitosis and meiosis > meiotic recombination > meiotic crossover > class I interference-sensitive crossover pathway > pachytene checkpoint protein (PCH2/CRC1) (1); Cell cycle organisation > mitosis and meiosis > meiotic recombination > meiotic crossover > class I interference-sensitive crossover pathway > accessory protein (HEI10/ZIP3) (2); Cell cycle organisation > mitosis and meiosis > meiotic recombination > meiotic crossover > class I interference-sensitive crossover pathway > accessory protein (BVF1) (1)
